Organism: Pyrus ussuriensis x Pyrus communis. Proteins placed by automatic annotation (unreviewed entries).

Sub-pathway: D-glyceraldehyde 3-phosphate and glycerone phosphate from D-glucose
Step 1 of 4: hexokinase (EC 2.7.1.1). Genes: D8674_014316 (A0A5N5GTH7), D8674_041890 (A0A5N5GWD5)
  a D-hexose + ATP = a D-hexose 6-phosphate + ADP + H(+) [RHEA:22740]
  D-fructose + ATP = D-fructose 6-phosphate + ADP + H(+) [RHEA:16125]
Step 2 of 4: glucose-6-phosphate isomerase (EC 5.3.1.9). Genes: pgi (D8674_033616, A0A5N5HRF0), pgi (D8674_032869, A0A5N5HXE7)
  alpha-D-glucose 6-phosphate = beta-D-fructose 6-phosphate [RHEA:11816]
Step 3 of 4: diphosphate--fructose-6-phosphate 1-phosphotransferase (EC 2.7.1.90). Genes: D8674_001890 (A0A5N5FCR2), PFP-BETA (D8674_035879, A0A5N5GET8), PFP-BETA (D8674_028088, A0A5N5IRX1)
  beta-D-fructose 6-phosphate + diphosphate = beta-D-fructose 1,6-bisphosphate + phosphate + H(+) [RHEA:13613]
Step 3 of 4: 6-phosphofructokinase (EC 2.7.1.11). Genes: PFK (D8674_000421, A0A5N5F5Y7), PFK (D8674_001388, A0A5N5F5Z8), PFK (D8674_035229, A0A5N5GCM8), PFK (D8674_015204, A0A5N5GUP8), PFK (D8674_013391, A0A5N5GV25), PFK (D8674_028184, A0A5N5IJF4)
  beta-D-fructose 6-phosphate + ATP = beta-D-fructose 1,6-bisphosphate + ADP + H(+) [RHEA:16109]
Step 4 of 4: fructose-bisphosphate aldolase (EC 4.1.2.13). Genes: D8674_004243 (A0A5N5FJB4), D8674_006285 (A0A5N5FTV6), D8674_007004 (A0A5N5FWJ5), D8674_010892 (A0A5N5GAM4), D8674_021521 (A0A5N5GJA4), D8674_023360 (A0A5N5GSY7), D8674_037385 (A0A5N5GZT7), D8674_009127 (A0A5N5HVQ7), D8674_009126 (A0A5N5HXN8), D8674_026052 (A0A5N5I6X5)
  beta-D-fructose 1,6-bisphosphate = D-glyceraldehyde 3-phosphate + dihydroxyacetone phosphate [RHEA:14729]

Sub-pathway: pyruvate from D-glyceraldehyde 3-phosphate
Step 3 of 5: phosphoglycerate mutase (2,3-diphosphoglycerate-dependent) (EC 5.4.2.11); phosphoglycerate mutase (2,3-diphosphoglycerate-independent) (EC 5.4.2.12). Genes: D8674_023940 (A0A5N5H2G7), D8674_007894 (A0A5N5HRA7)
  (2R)-2-phosphoglycerate = (2R)-3-phosphoglycerate [RHEA:15901]
Step 5 of 5: pyruvate kinase (EC 2.7.1.40). Genes: D8674_032209 (A0A5N5F0X0), D8674_009994 (A0A5N5FAA2), D8674_003338 (A0A5N5FHF4), D8674_001644 (A0A5N5FK53), D8674_002817 (A0A5N5FKV1), D8674_002879 (A0A5N5FUC6), D8674_011690 (A0A5N5G528), D8674_038889 (A0A5N5GGM6), D8674_007280 (A0A5N5H3A8), D8674_015687 (A0A5N5HAT3), D8674_015693 (A0A5N5HBS0), D8674_017150 (A0A5N5HJ18), D8674_020681 (A0A5N5HKA0), D8674_028443 (A0A5N5HW87), D8674_008529 (A0A5N5HZY1), D8674_040216 (A0A5N5I2V3), D8674_040219 (A0A5N5I6C8), D8674_026618 (A0A5N5ILZ9)
  pyruvate + ATP = phosphoenolpyruvate + ADP + H(+) [RHEA:18157]

Not placed at a step:
Other members. Genes: D8674_031936 (A0A5N5F0E4), D8674_001468 (A0A5N5F681), D8674_010240 (A0A5N5FA65), D8674_005940 (A0A5N5FT70), D8674_010874 (A0A5N5FX44), D8674_010877 (A0A5N5FX57), D8674_006751 (A0A5N5G8S7), D8674_035215 (A0A5N5GBQ8), D8674_021908 (A0A5N5GQ21), D8674_013496 (A0A5N5GR67), D8674_020281 (A0A5N5HJA3), D8674_033032 (A0A5N5HN38), D8674_009141 (A0A5N5HZS0), D8674_029912 (A0A5N5I0E4), PFP-ALPHA (D8674_028218, A0A5N5I0I9), D8674_029959 (A0A5N5I5L6)

Pathway: glycolysis (carbohydrate degradation) in Pyrus ussuriensis x Pyrus communis.
